Pathway: Polyketide sugar unit biosynthesis - Pseudomonas bijieensis
KEGG pathway pbz00523
Organism: Pseudomonas bijieensis (Prokaryotes > Bacteria > other Gammaproteobacteria > Pseudomonas)
Derived from the reference map by orthology, which does not show that the pathway is active here.
Class: Metabolism > Metabolism of terpenoids and polyketides

## dTDP-L-Rha biosynthesis, Glc-1P => dTDP-L-Rha (module M00793, complete in this genome)
1) D-Glucose 1-phosphate => dTDP-glucose. dTTP + D-Glucose 1-phosphate <=> Diphosphate + dTDP-glucose (R02328, EC 2.7.7.24). Catalysed by glucose-1-phosphate thymidylyltransferase: rfbA (GN234_16610).
2) dTDP-glucose => dTDP-4-oxo-6-deoxy-D-glucose. dTDP-glucose <=> dTDP-4-oxo-6-deoxy-D-glucose + H2O (R06513, EC 4.2.1.46). Catalysed by dTDP-glucose 4,6-dehydratase: rfbB (GN234_16605).
3) dTDP-4-oxo-6-deoxy-D-glucose <=> dTDP-4-dehydro-beta-L-rhamnose (R06514, EC 5.1.3.13). Catalysed by dTDP-4-dehydrorhamnose 3,5-epimerase: rfbC (GN234_16615).
4) dTDP-4-dehydro-beta-L-rhamnose => dTDP-L-rhamnose. dTDP-L-rhamnose + NADP+ <=> dTDP-4-dehydro-beta-L-rhamnose + NADPH + H+ (R02777, EC 1.1.1.133). Catalysed by dTDP-4-dehydrorhamnose reductase: rfbD (GN234_16620), GN234_21620.

## Modules complete in this genome
dTDP-L-Rha biosynthesis, Glc-1P => dTDP-L-Rha (M00793)
